Organism: Paenibacillus albus. Proteins placed by automatic annotation (unreviewed entries).

Sub-pathway: D-ribose 5-phosphate from D-ribulose 5-phosphate (non-oxidative stage)
Step 1 of 1: ribose-5-phosphate isomerase (EC 5.3.1.6). Genes: rpiA (EJC50_17410, A0A3Q8X5Z2)
  aldehydo-D-ribose 5-phosphate = D-ribulose 5-phosphate [RHEA:14657]

Sub-pathway: D-glyceraldehyde 3-phosphate and beta-D-fructose 6-phosphate from D-ribose 5-phosphate and D-xylulose 5-phosphate (non-oxidative stage)
Step 2 of 3: transaldolase (EC 2.2.1.2). Genes: fsa (EJC50_08485, A0A3S9A1R1)
  D-sedoheptulose 7-phosphate + D-glyceraldehyde 3-phosphate = D-erythrose 4-phosphate + beta-D-fructose 6-phosphate [RHEA:17053]

Sub-pathway: D-ribulose 5-phosphate from D-glucose 6-phosphate (oxidative stage)
Step 1 of 3: glucose-6-phosphate dehydrogenase (NADP(+)) (EC 1.1.1.49); glucose-6-phosphate dehydrogenase [NAD(P)(+)] (EC 1.1.1.363). Genes: zwf (EJC50_08475, A0A3Q8X5G4), zwf (EJC50_28300, A0A3Q8X8Y3)
  D-glucose 6-phosphate + NADP(+) = 6-phospho-D-glucono-1,5-lactone + NADPH + H(+) [RHEA:15841]
Step 3 of 3: phosphogluconate dehydrogenase (NADP(+)-dependent, decarboxylating) (EC 1.1.1.44). Genes: gndA (EJC50_22370, A0A3S9A8M4)
  6-phospho-D-gluconate + NADP(+) = D-ribulose 5-phosphate + CO2 + NADPH [RHEA:10116]

Pathway: pentose phosphate pathway (carbohydrate degradation) in Paenibacillus albus.
